Pathway: Methane metabolism - Edwardsiella piscicida EIB202
KEGG pathway etr00680
Organism: Edwardsiella piscicida EIB202 (Prokaryotes > Bacteria > Enterobacteria > Edwardsiella)
Genes are placed on KEGG's reference pathway by orthology. The organism may not use every step.
Class: Metabolism > Energy metabolism

Methane is metabolized principally by methanotrophs and methanogens in the global carbon cycle. Methanotrophs consume methane as the only source of carbon, while methanogens produce methane as a metabolic byproduct. Methylotrophs, which are microorganisms that can obtain energy for growth by oxidizing one-carbon compounds, such as methanol and methane, are situated between methanotrophs and methanogens. Methanogens can obtain energy for growth by converting a limited number of substrates to methane under anaerobic conditions. Three types of methanogenic pathways are known: CO2 to methane, methanol to methane, and acetate to methane. Methanogens use 2-mercaptoethanesulfonate (CoM; coenzyme M) as the terminal methyl carrier in methanogenesis and have four enzymes for CoM biosynthesis. Coenzyme B-Coenzyme M heterodisulfide reductase (Hdr), requiring for the final reaction steps of methanogenic pathway, is divided into two types: cytoplasmic HdrABC in most methanogens and membrane-bound HdrED in Methanosarcina species. In methanotrophs and methyltrophs methane is oxidized to form formaldehyde, which is at the diverging point for further oxidation to CO2 for energy source and assimilation for biosynthesis. There are three pathways that convert formaldehyde to C2 or C3 compounds: serine pathway, ribulose monophosphate pathway, and xylulose monophosphate pathway. The first two pathways are found in prokaryotes and the third is found in yeast. As a special case of methylotrophs, various amines can be used as carbon sources in trimethylamine metabolism.

Serine biosynthesis, glycerate-3P => serine (module M00020, complete in this genome):
1) 3-Phospho-D-glycerate => 3-Phosphonooxypyruvate. 3-Phospho-D-glycerate + NAD+ <=> 3-Phosphonooxypyruvate + NADH + H+ (R01513, EC 1.1.1.95). Catalysed by D-3-phosphoglycerate dehydrogenase / 2-oxoglutarate reductase: ETAE_2949.
2) 3-Phosphonooxypyruvate => O-Phospho-L-serine. O-Phospho-L-serine + 2-Oxoglutarate <=> 3-Phosphonooxypyruvate + L-Glutamate (R04173, EC 2.6.1.52). Catalysed by phosphoserine aminotransferase: serC (ETAE_2178).
3) O-Phospho-L-serine => L-Serine. O-Phospho-L-serine + H2O <=> L-Serine + Orthophosphate (R00582, EC 3.1.3.3). Catalysed by phosphoserine phosphatase: serB (ETAE_0539).

Formaldehyde assimilation, xylulose monophosphate pathway (module M00344, partly present):
1) Formaldehyde => Glycerone. Reaction R01440. No gene is listed for this step.
2) Glycerone => Glycerone phosphate. Reaction R01011. No gene is listed for this step.
3) Glycerone phosphate <=> D-Fructose 1,6-bisphosphate. D-Fructose 1,6-bisphosphate <=> Glycerone phosphate + D-Glyceraldehyde 3-phosphate (R01068, EC 4.1.2.13). Catalysed by fructose-bisphosphate aldolase, class II: fbaA (ETAE_2956).
4) D-Fructose 1,6-bisphosphate => D-Fructose 6-phosphate. D-Fructose 1,6-bisphosphate + H2O <=> D-Fructose 6-phosphate + Orthophosphate (R00762, EC 3.1.3.11). Catalysed by fructose-1,6-bisphosphatase II: glpX (ETAE_3443); fructose-1,6-bisphosphatase I: fbp (ETAE_0381).

Further reactions:
* Glycine => L-Serine. 5,10-Methylenetetrahydrofolate + Glycine + H2O <=> Tetrahydrofolate + L-Serine (R00945, EC 2.1.2.1). Catalysed by glycine hydroxymethyltransferase: ETAE_2821.
* 2-Phospho-D-glycerate <=> Phosphoenolpyruvate. 2-Phospho-D-glycerate <=> Phosphoenolpyruvate + H2O (R00658, EC 4.2.1.11). Catalysed by enolase 1/2/3: ETAE_2321, eno (ETAE_2711).
* Phosphoenolpyruvate => Oxaloacetate. Orthophosphate + Oxaloacetate <=> H2O + Phosphoenolpyruvate + CO2 (R00345, EC 4.1.1.31). Catalysed by phosphoenolpyruvate carboxylase: ETAE_3484.
* Oxaloacetate => (S)-Malate. (S)-Malate + NAD+ <=> Oxaloacetate + NADH + H+ (R00342, EC 1.1.1.37). Catalysed by malate dehydrogenase: mdh (ETAE_0386).
* Acetate <=> Acetyl phosphate. ATP + Acetate <=> ADP + Acetyl phosphate (R00315, EC 2.7.2.1). Catalysed by acetate kinase: ackA (ETAE_2397).
* Acetyl phosphate <=> Acetyl-CoA. Acetyl-CoA + Orthophosphate <=> CoA + Acetyl phosphate (R00230, EC 2.3.1.8). Catalysed by phosphate acetyltransferase: pta (ETAE_2398).
* Acetate <=> Acetyl-CoA. ATP + Acetate + CoA <=> AMP + Diphosphate + Acetyl-CoA (R00235, EC 6.2.1.1). Catalysed by acetyl-CoA synthetase: acs (ETAE_0188).
* (2R)-3-Sulfolactate => 3-Sulfopyruvate. (2R)-3-Sulfolactate + NAD+ <=> 3-Sulfopyruvate + NADH + H+ (R07136, EC 1.1.1.37). Catalysed by malate dehydrogenase: mdh.
* D-Fructose 6-phosphate => D-Fructose 1,6-bisphosphate. ATP + D-Fructose 6-phosphate <=> ADP + D-Fructose 1,6-bisphosphate (R00756, EC 2.7.1.11). Catalysed by 6-phosphofructokinase 1: ETAE_3450; 6-phosphofructokinase 2: pfkB (ETAE_1822).
* L-Serine => 5,10-Methylenetetrahydromethanopterin. L-Serine + 5,6,7,8-Tetrahydromethanopterin <=> 5,10-Methylenetetrahydromethanopterin + Glycine + H2O (R09099, EC 2.1.2.1). Catalysed by glycine hydroxymethyltransferase: ETAE_2821.
* 2-Phospho-D-glycerate <=> 3-Phospho-D-glycerate (R01518, EC 5.4.2.11, 5.4.2.12). Catalysed by 2,3-bisphosphoglycerate-dependent phosphoglycerate mutase: gpmA (ETAE_2569); 2,3-bisphosphoglycerate-independent phosphoglycerate mutase: ETAE_3461; 2,3-bisphosphoglycerate-dependent phosphoglycerate mutase: gpmB (ETAE_0545).
* CO2 => Formate. CO2 + Hydrogen <=> Formate (R12754, EC 1.17.98.5). Catalysed by formate dehydrogenase (hydrogenase) / hydrogen-dependent carbon dioxide reductase: fdhF1 (ETAE_2900), fdhF2 (ETAE_2901).
* Pyruvate => Phosphoenolpyruvate. ATP + Pyruvate + H2O <=> AMP + Phosphoenolpyruvate + Orthophosphate (R00199, EC 2.7.9.2). Catalysed by pyruvate, water dikinase: ppsA (ETAE_1789).
* Trimethylamine N-oxide => Trimethylamine. Trimethylamine + 2 Ferricytochrome c + H2O <=> Trimethylamine N-oxide + 2 Ferrocytochrome c + 2 H+ (R02560, EC 1.7.2.3). Catalysed by trimethylamine-N-oxide reductase (cytochrome c): torA (ETAE_0298); trimethylamine-N-oxide reductase (cytochrome c): ETAE_2284.

Other genes on the map:
* torC (ETAE_0299): nitrate/TMAO reductase, membrane-bound tetraheme cytochrome c subunit [K03532]
* ETAE_2283: nitrate/TMAO reductase, membrane-bound tetraheme cytochrome c subunit [K03532]
* torD1 (ETAE_0297): chaperone protein TorD [K03533]

Compounds on the reference map, across all species:
CO2; Pyruvate; Acetyl-CoA; Acetate; Oxaloacetate; Glycine; Glyoxylate; Formate; L-Serine; Formaldehyde; Phosphoenolpyruvate; L-Tyrosine; D-Fructose 6-phosphate; Tetrahydrofolate; Glycerone phosphate; D-Glyceraldehyde 3-phosphate; Methanol; 5,10-Methylenetetrahydrofolate; (S)-Malate; Hydroxypyruvate; Glycerone; 3-Phospho-D-glycerate; D-Ribulose 5-phosphate; Methylamine; Acetyl phosphate; D-Xylulose 5-phosphate; CO; D-Glycerate; 2-Oxoadipate; D-Fructose 1,6-bisphosphate; Tyramine; Dimethylamine; Trimethylamine; Sulfoacetaldehyde; 2-Phospho-D-glycerate; Methanofuran; Coenzyme F420; Formylmethanofuran; O-Phospho-L-serine; S-Formylglutathione; N-Methyl-L-glutamate; Reduced coenzyme F420; Trimethylamine N-oxide; 5,6,7,8-Tetrahydromethanopterin; 5-Formyl-5,6,7,8-tetrahydromethanopterin; Methane; 3-Phosphonooxypyruvate; Coenzyme M; 2-(Methylthio)ethanesulfonate; 5,10-Methenyltetrahydromethanopterin; L-Malyl-CoA; 5,10-Methylenetetrahydromethanopterin; 5-Methyl-5,6,7,8-tetrahydromethanopterin; Coenzyme B; 5-Amino-6-(1-D-ribitylamino)uracil; Coenzyme M 7-mercaptoheptanoylthreonine-phosphate heterodisulfide; 3-Sulfopyruvate; D-arabino-Hex-3-ulose 6-phosphate; (2R)-O-Phospho-3-sulfolactate; (2R)-3-Sulfolactate; S-(Hydroxymethyl)glutathione; (R)-(Homo)2-citrate; 2-Oxopimelate; 2-Oxosuberate; 7-Oxoheptanoic acid; 7-Mercaptoheptanoic acid; 7-Mercaptoheptanoylthreonine; (-)-threo-Iso(homo)2-citrate; (R)-(Homo)3-citrate; (-)-threo-Iso(homo)3-citrate; 5-Methyl-H4SPT; Tetrahydrosarcinapterin; Coenzyme F420-3; Coenzyme F420-1; Coenzyme F420-0; 7,8-Didemethyl-8-hydroxy-5-deazariboflavin; (2S)-Lactyl-2-diphospho-5'-guanosine; (2S)-2-Phospholactate; cis-(Homo)2-aconitate; cis-(Homo)3-aconitate; gamma-Glutamyltyramine; (5-Formylfuran-3-yl)methyl phosphate; [5-(Aminomethyl)furan-3-yl]methyl phosphate; [5-(Aminomethyl)furan-3-yl]methyl diphosphate; (4-{4-[2-(gamma-L-Glutamylamino)ethyl]phenoxymethyl}furan-2-yl)methanamine; 5-Amino-5-(4-hydroxybenzyl)-6-(D-ribitylimino)-5,6-dihydrouracil; Dehydro coenzyme F420-0; Enolpyruvoyl-2-diphospho-5'-guanosine

Modules complete in this genome:
* Serine biosynthesis, glycerate-3P => serine (M00020)

Related pathways:
* Glycolysis / Gluconeogenesis; Pentose phosphate pathway; Glycine, serine and threonine metabolism; Lysine biosynthesis; Glyoxylate and dicarboxylate metabolism; Other carbon fixation pathways; Riboflavin metabolism; Folate biosynthesis; Nitrogen metabolism; Sulfur metabolism
